Nitrate reduction (denitrification) in Oceanisphaera avium

Class: Nitrogen metabolism. Proteins placed by automatic annotation (unreviewed entries).

Sub-pathway: dinitrogen from nitrate
Step 2 of 4: nitrite reductase (NO-forming) (EC 1.7.2.1). Genes: CBP12_06095 (A0A1Y0CXZ2)
  nitric oxide + Fe(III)-[cytochrome c] + H2O = Fe(II)-[cytochrome c] + nitrite + 2 H(+) [RHEA:15233]
Step 4 of 4: nitrous-oxide reductase (EC 1.7.2.4). Genes: nosZ (CBP12_11470, A0A1Y0CZH0)
  N2 + 2 Fe(III)-[cytochrome c] + H2O = nitrous oxide + 2 Fe(II)-[cytochrome c] + 2 H(+) [RHEA:43108]
